Pathway: Methane metabolism - Spiroplasma corruscae
KEGG pathway scou00680
Organism: Spiroplasma corruscae (Prokaryotes > Bacteria > Mycoplasmatota > Spiroplasma)
Derived from the reference map by orthology, which does not show that the pathway is active here.
Class: Metabolism > Energy metabolism

[Formaldehyde assimilation, ribulose monophosphate pathway (module M00345, partly present)]
1) D-Ribulose 5-phosphate + Formaldehyde => D-arabino-Hex-3-ulose 6-phosphate. Reaction R05338. No gene is listed for this step.
2) D-arabino-Hex-3-ulose 6-phosphate => D-Fructose 6-phosphate. Reaction R05339. No gene is listed for this step.
3) D-Fructose 6-phosphate => D-Fructose 1,6-bisphosphate. ATP + D-Fructose 6-phosphate <=> ADP + D-Fructose 1,6-bisphosphate (R00756, EC 2.7.1.11). Catalysed by 6-phosphofructokinase 1: pfkA (SCORR_v1c08560).
4) D-Fructose 1,6-bisphosphate <=> D-Glyceraldehyde 3-phosphate. D-Fructose 1,6-bisphosphate <=> Glycerone phosphate + D-Glyceraldehyde 3-phosphate (R01068, EC 4.1.2.13). Catalysed by fructose-bisphosphate aldolase, class II: fbaA (SCORR_v1c09670).

[Further reactions]
* Glycine => L-Serine. 5,10-Methylenetetrahydrofolate + Glycine + H2O <=> Tetrahydrofolate + L-Serine (R00945, EC 2.1.2.1). Catalysed by glycine hydroxymethyltransferase: glyA (SCORR_v1c06470).
* 2-Phospho-D-glycerate <=> Phosphoenolpyruvate. 2-Phospho-D-glycerate <=> Phosphoenolpyruvate + H2O (R00658, EC 4.2.1.11). Catalysed by enolase 1/2/3: eno (SCORR_v1c08610).
* Acetate <=> Acetyl phosphate. ATP + Acetate <=> ADP + Acetyl phosphate (R00315, EC 2.7.2.1). Catalysed by acetate kinase: ackA (SCORR_v1c10050).
* Acetyl phosphate <=> Acetyl-CoA. Acetyl-CoA + Orthophosphate <=> CoA + Acetyl phosphate (R00230, EC 2.3.1.8). Catalysed by phosphate acetyltransferase: pta (SCORR_v1c10040).
* D-Fructose 1,6-bisphosphate => D-Fructose 6-phosphate. D-Fructose 1,6-bisphosphate + H2O <=> D-Fructose 6-phosphate + Orthophosphate (R00762, EC 3.1.3.11). Catalysed by fructose-1,6-bisphosphatase II: glpX (SCORR_v1c08090).
* L-Serine => 5,10-Methylenetetrahydromethanopterin. L-Serine + 5,6,7,8-Tetrahydromethanopterin <=> 5,10-Methylenetetrahydromethanopterin + Glycine + H2O (R09099, EC 2.1.2.1). Catalysed by glycine hydroxymethyltransferase: glyA.
* 2-Phospho-D-glycerate <=> 3-Phospho-D-glycerate (R01518, EC 5.4.2.12). Catalysed by 2,3-bisphosphoglycerate-independent phosphoglycerate mutase: pgm (SCORR_v1c08840).
